# Phosphatidylinositol signaling system - Oreochromis niloticus (Nile tilapia)
KEGG pathway onl04070
Organism: Oreochromis niloticus (Nile tilapia) (Eukaryotes > Animals > Fishes > other Teleostei)
Projected from a reference pathway through KEGG orthologs, so not all of it need apply to this organism.
Class: Environmental Information Processing > Signal transduction

[Reactions]
  1D-myo-Inositol 3-phosphate => myo-Inositol. 1D-myo-Inositol 3-phosphate + H2O <=> myo-Inositol + Orthophosphate (R01187, EC 3.1.3.25). Catalysed by myo-inositol-1(or 4)-monophosphatase: 100689806, 100696589, 100708678, 100712427.
  myo-Inositol + CDP-diacylglycerol => 1-Phosphatidyl-D-myo-inositol. CDP-diacylglycerol + myo-Inositol <=> CMP + 1-Phosphatidyl-D-myo-inositol (R01802, EC 2.7.8.11). Catalysed by CDP-diacylglycerol--inositol 3-phosphatidyltransferase: cdipt (100694134).
  1-Phosphatidyl-D-myo-inositol => 1,2-Diacyl-sn-glycerol + Inositol 1-phosphate. 1-Phosphatidyl-D-myo-inositol + H2O <=> Inositol 1-phosphate + 1,2-Diacyl-sn-glycerol (R03332, EC 3.1.4.11). Catalysed by phosphatidylinositol phospholipase C, gamma-1: plcg1 (100704581), 100711065; phosphatidylinositol phospholipase C, delta: plcd4b (100689706), 100691757, plcd3a (100695378), 100702229, plcd4a (100706699), plcd1a (100710733); phosphatidylinositol phospholipase C, beta: 100689896, plcb1l (100698389), plcb3 (100706492), plcb4b (100706628), plcb2 (100706825); phosphatidylinositol phospholipase C, gamma-2: plcg2 (100697485); phosphatidylinositol phospholipase C, epsilon: plce1 (100711552).
  Inositol 1-phosphate => myo-Inositol. Inositol 1-phosphate + H2O <=> myo-Inositol + Orthophosphate (R01185, EC 3.1.3.25). Catalysed by myo-inositol-1(or 4)-monophosphatase: 100689806, 100696589, 100708678, 100712427.
  1,2-Diacyl-sn-glycerol => Phosphatidate. ATP + 1,2-Diacyl-sn-glycerol <=> ADP + Phosphatidate (R02240, EC 2.7.1.107). Catalysed by diacylglycerol kinase (ATP): dgkh (100690301), dgki (100690745), dgkb (100690934), dgkzb (100691148), dgkab (100691250), dgkd (100693303), 100698887, dgkg (100698894), dgkq (100701920), si:dkey-172j4.3 (100708735), dgkaa (100709397), dgke (100711933).
  Phosphatidate => CDP-diacylglycerol. CTP + Phosphatidate <=> Diphosphate + CDP-diacylglycerol (R01799, EC 2.7.7.41). Catalysed by phosphatidate cytidylyltransferase: cds2 (100695224), cds1 (100696879).
  1-Phosphatidyl-D-myo-inositol => 1-Phosphatidyl-1D-myo-inositol 4-phosphate. ATP + 1-Phosphatidyl-D-myo-inositol <=> ADP + 1-Phosphatidyl-1D-myo-inositol 4-phosphate (R03361, EC 2.7.1.67). Catalysed by phosphatidylinositol 4-kinase A: pi4kab (100696465), pi4kaa (100710076); phosphatidylinositol 4-kinase type 2: pi4k2a (100704826), pi4k2b (100706827); phosphatidylinositol 4-kinase B: pi4kb (100691684), 100707403.
  1-Phosphatidyl-1D-myo-inositol 4-phosphate => 1-Phosphatidyl-D-myo-inositol 4,5-bisphosphate. ATP + 1-Phosphatidyl-1D-myo-inositol 4-phosphate <=> ADP + 1-Phosphatidyl-D-myo-inositol 4,5-bisphosphate (R03469, EC 2.7.1.68). Catalysed by 1-phosphatidylinositol-4-phosphate 5-kinase: pip5k1ca (100697221), pip5k1ba (100698290), pip5k1ab (100701476), pip5k1bb (100707864), 100711435, 100711950.
  1-Phosphatidyl-D-myo-inositol 4,5-bisphosphate => D-myo-Inositol 1,4,5-trisphosphate + 1,2-Diacyl-sn-glycerol. 1-Phosphatidyl-D-myo-inositol 4,5-bisphosphate + H2O <=> D-myo-Inositol 1,4,5-trisphosphate + 1,2-Diacyl-sn-glycerol (R03435, EC 3.1.4.11). Catalysed by phosphatidylinositol phospholipase C, gamma-1: plcg1, 100711065; phosphatidylinositol phospholipase C, delta: plcd4b, 100691757, plcd3a, 100702229, plcd4a, plcd1a; phosphatidylinositol phospholipase C, beta: 100689896, plcb1l, plcb3, plcb4b, plcb2; phosphatidylinositol phospholipase C, gamma-2: plcg2; phosphatidylinositol phospholipase C, epsilon: plce1.
  D-myo-Inositol 1,4,5-trisphosphate => 1D-myo-Inositol 1,4-bisphosphate. D-myo-Inositol 1,4,5-trisphosphate + H2O <=> 1D-myo-Inositol 1,4-bisphosphate + Orthophosphate (R03394, EC 3.1.3.56). Catalysed by inositol polyphosphate 5-phosphatase INPP5A: inpp5a (100697205), inpp5l (100700932).
  1D-myo-Inositol 1,4-bisphosphate => myo-Inositol 4-phosphate. 1D-myo-Inositol 1,3,4-trisphosphate + H2O <=> D-myo-Inositol 3,4-bisphosphate + Orthophosphate (R03427, EC 3.1.3.57). Catalysed by inositol polyphosphate 1-phosphatase: inpp1 (100692058).
  myo-Inositol 4-phosphate => myo-Inositol. myo-Inositol 4-phosphate + H2O <=> myo-Inositol + Orthophosphate (R01186, EC 3.1.3.25). Catalysed by myo-inositol-1(or 4)-monophosphatase: 100689806, 100696589, 100708678, 100712427.
  D-myo-Inositol 1,4,5-trisphosphate => 1D-myo-Inositol 1,3,4,5-tetrakisphosphate. ATP + D-myo-Inositol 1,4,5-trisphosphate <=> ADP + 1D-myo-Inositol 1,3,4,5-tetrakisphosphate (R03433, EC 2.7.1.127). Catalysed by 1D-myo-inositol-triphosphate 3-kinase: itpkb (100691170), itpka (100691208), itpkcb (100705971), si:ch73-22a13.3 (102079965).
  1D-myo-Inositol 1,3,4,5-tetrakisphosphate => 1D-myo-Inositol 1,3,4-trisphosphate. 1D-myo-Inositol 1,3,4,5-tetrakisphosphate + H2O <=> 1D-myo-Inositol 1,3,4-trisphosphate + Orthophosphate (R03430, EC 3.1.3.56). Catalysed by inositol polyphosphate 5-phosphatase INPP5A: inpp5a, inpp5l.
  1D-myo-Inositol 1,3,4-trisphosphate => D-myo-Inositol 3,4-bisphosphate. 1D-myo-Inositol 1,4-bisphosphate + H2O <=> myo-Inositol 4-phosphate + Orthophosphate (R03393, EC 3.1.3.57). Catalysed by inositol polyphosphate 1-phosphatase: inpp1.
  1D-myo-Inositol 1,3,4-trisphosphate => 1D-myo-Inositol 1,3,4,6-tetrakisphosphate. ATP + 1D-myo-Inositol 1,3,4-trisphosphate <=> ADP + 1D-myo-Inositol 1,3,4,6-tetrakisphosphate (R03429, EC 2.7.1.159). Catalysed by inositol-1,3,4-trisphosphate 5/6-kinase / inositol-tetrakisphosphate 1-kinase: 100691819, itpk1b (100698428).
  1D-myo-Inositol 1,3,4,6-tetrakisphosphate => 1D-myo-Inositol 1,3,4,5,6-pentakisphosphate. ATP + 1D-myo-Inositol 1,3,4,6-tetrakisphosphate <=> ADP + 1D-myo-Inositol 1,3,4,5,6-pentakisphosphate (R03478, EC 2.7.1.140). Catalysed by inositol-polyphosphate multikinase: ipmkb (100697543).
  1D-myo-Inositol 1,3,4,5,6-pentakisphosphate => Phytic acid. Phytic acid + ADP <=> 1D-myo-Inositol 1,3,4,5,6-pentakisphosphate + ATP (R05202, EC 2.7.1.158). Catalysed by inositol-pentakisphosphate 2-kinase: ippk (100695839).
  Phytic acid => 1-Diphosinositol pentakisphosphate. ATP + Phytic acid <=> ADP + 1-Diphosinositol pentakisphosphate (R05799, EC 2.7.4.24). Catalysed by inositol-hexakisphosphate/diphosphoinositol-pentakisphosphate 1-kinase: 100701407, ppip5k1a (100708568).
  1-Diphosinositol pentakisphosphate => 1D-myo-Inositol 1,5-bis(diphosphate) 2,3,4,6-tetrakisphosphate. ATP + 1-Diphosinositol pentakisphosphate <=> ADP + 1D-myo-Inositol 1,5-bis(diphosphate) 2,3,4,6-tetrakisphosphate (R10548, EC 2.7.4.21). Catalysed by inositol-hexakisphosphate 5-kinase: ip6k1 (100691012), ip6k2b (100695545), 100704507.
  Phytic acid => 5-PP-InsP5. ATP + Phytic acid <=> ADP + 5-PP-InsP5 (R09087, EC 2.7.4.21). Catalysed by inositol-hexakisphosphate 5-kinase: ip6k1, ip6k2b, 100704507.
  5-PP-InsP5 => 1D-myo-Inositol 1,5-bis(diphosphate) 2,3,4,6-tetrakisphosphate. ATP + 5-PP-InsP5 <=> ADP + 1D-myo-Inositol 1,5-bis(diphosphate) 2,3,4,6-tetrakisphosphate (R08964, EC 2.7.4.24). Catalysed by inositol-hexakisphosphate/diphosphoinositol-pentakisphosphate 1-kinase: 100701407, ppip5k1a.
  1D-myo-Inositol 1,3,4-trisphosphate => D-myo-Inositol 1,3-bisphosphate. 1D-myo-Inositol 1,3,4-trisphosphate + H2O <=> D-myo-Inositol 1,3-bisphosphate + Orthophosphate (R10950, EC 3.1.3.66). Catalysed by inositol polyphosphate-4-phosphatase: inpp4aa (100694889), inpp4ab (100707592), inpp4b (100711770).
  D-myo-Inositol 1,3-bisphosphate => Inositol 1-phosphate. D-myo-Inositol 1,3-bisphosphate + H2O <=> Inositol 1-phosphate + Orthophosphate (R03330, EC 3.1.3.64). Catalysed by myotubularin: mtm1 (100702228).
  1D-myo-Inositol 1,3,4,5-tetrakisphosphate => 1D-myo-Inositol 1,3,4,5,6-pentakisphosphate. ATP + 1D-myo-Inositol 1,3,4,5-tetrakisphosphate <=> ADP + 1D-myo-Inositol 1,3,4,5,6-pentakisphosphate (R10953, EC 2.7.1.151). Catalysed by inositol-polyphosphate multikinase: ipmkb.
  D-myo-Inositol 1,4,5-trisphosphate => 1D-myo-Inositol 1,4,5,6-tetrakisphosphate. ATP + D-myo-Inositol 1,4,5-trisphosphate <=> ADP + 1D-myo-Inositol 1,4,5,6-tetrakisphosphate (R05800, EC 2.7.1.151). Catalysed by inositol-polyphosphate multikinase: ipmkb.
  1D-myo-Inositol 1,4,5,6-tetrakisphosphate => 1D-myo-Inositol 1,3,4,5,6-pentakisphosphate. ATP + 1D-myo-Inositol 1,4,5,6-tetrakisphosphate <=> ADP + 1D-myo-Inositol 1,3,4,5,6-pentakisphosphate (R05801, EC 2.7.1.151). Catalysed by inositol-polyphosphate multikinase: ipmkb.
  1-Phosphatidyl-D-myo-inositol 4,5-bisphosphate => 1-Phosphatidyl-1D-myo-inositol 4-phosphate. 1-Phosphatidyl-D-myo-inositol 4,5-bisphosphate + H2O <=> 1-Phosphatidyl-1D-myo-inositol 4-phosphate + Orthophosphate (R04404, EC 3.1.3.36). Catalysed by inositol polyphosphate 5-phosphatase INPP5B/F: ocrl (100691001), inpp5b (100702112); inositol polyphosphate 5-phosphatase INPP5E: inpp5e (100699689); synaptojanin: synj1 (100697157).
  1-Phosphatidyl-1D-myo-inositol 4-phosphate => 1-Phosphatidyl-1D-myo-inositol 3,4-bisphosphate. ATP + 1-Phosphatidyl-1D-myo-inositol 4-phosphate <=> ADP + 1-Phosphatidyl-1D-myo-inositol 3,4-bisphosphate (R05795, EC 2.7.1.154). Catalysed by phosphatidylinositol-4-phosphate 3-kinase: pik3c2a (100697097), pik3c2g (100701633), pik3c2b (100704299); phosphoinositide-3-kinase regulatory subunit alpha/beta/delta: pik3r3b (100690473), pik3r1 (100691647), pik3r2 (100693657), 100708273, 100709733, 100710015.
  1-Phosphatidyl-1D-myo-inositol 3,4-bisphosphate => 1-Phosphatidyl-1D-myo-inositol 3-phosphate. D-myo-Inositol 3,4-bisphosphate + H2O <=> 1D-myo-Inositol 3-phosphate + Orthophosphate (R04372, EC 3.1.3.66). Catalysed by inositol polyphosphate-4-phosphatase: inpp4aa, inpp4ab, inpp4b.
  1-Phosphatidyl-1D-myo-inositol 3-phosphate => 1-Phosphatidyl-D-myo-inositol. 1-Phosphatidyl-1D-myo-inositol 3-phosphate + H2O <=> 1-Phosphatidyl-D-myo-inositol + Orthophosphate (R03363, EC 3.1.3.64, 3.1.3.67). Catalysed by myotubularin: mtm1; phosphatidylinositol-3,4,5-trisphosphate 3-phosphatase and dual-specificity protein phosphatase PTEN: ptena (100695712), ptenb (100707201).
  1-Phosphatidyl-D-myo-inositol => 1-Phosphatidyl-1D-myo-inositol 3-phosphate. ATP + 1-Phosphatidyl-D-myo-inositol <=> ADP + 1-Phosphatidyl-1D-myo-inositol 3-phosphate (R03362, EC 2.7.1.137, 2.7.1.154). Catalysed by phosphatidylinositol 3-kinase: pik3c3 (100693616); phosphatidylinositol-4-phosphate 3-kinase: pik3c2a, pik3c2g, pik3c2b; phosphoinositide-3-kinase regulatory subunit alpha/beta/delta: pik3r3b, pik3r1, pik3r2, 100708273, 100709733, 100710015.
  1-Phosphatidyl-1D-myo-inositol 3-phosphate => 1-Phosphatidyl-1D-myo-inositol 3,5-bisphosphate. ATP + 1-Phosphatidyl-1D-myo-inositol 3-phosphate <=> ADP + 1-Phosphatidyl-1D-myo-inositol 3,5-bisphosphate (R05802, EC 2.7.1.150). Catalysed by 1-phosphatidylinositol-3-phosphate 5-kinase: pikfyve (100695781).
  1-Phosphatidyl-1D-myo-inositol 3,5-bisphosphate => 1-Phosphatidyl-1D-myo-inositol 5-phosphate. 1-Phosphatidyl-1D-myo-inositol 3,5-bisphosphate + H2O <=> 1-Phosphatidyl-1D-myo-inositol 5-phosphate + Orthophosphate (R10928, EC 3.1.3.95). Catalysed by myotubularin: mtm1; myotubularin-related protein 1/2: mtmr2 (100695960), mtmr1a (100701963); myotubularin-related protein 3/4: mtmr4 (100698706), mtmr3 (100702636); myotubularin-related protein 6/7/8: mtmr6 (100691081), mtmr7b (100712230), mtmr7a (100712418); myotubularin-related protein 14: mtmr14 (100712197).
  1-Phosphatidyl-1D-myo-inositol 5-phosphate => 1-Phosphatidyl-D-myo-inositol 4,5-bisphosphate. ATP + 1-Phosphatidyl-1D-myo-inositol 5-phosphate <=> ADP + 1-Phosphatidyl-D-myo-inositol 4,5-bisphosphate (R05803, EC 2.7.1.149). Catalysed by 1-phosphatidylinositol-5-phosphate 4-kinase: pip4k2b (100701287), 100705399, pip4k2ca (100707852), pip4k2aa (100711288).
  1-Phosphatidyl-D-myo-inositol 4,5-bisphosphate => Phosphatidylinositol-3,4,5-trisphosphate. ATP + 1-Phosphatidyl-D-myo-inositol 4,5-bisphosphate <=> ADP + Phosphatidylinositol-3,4,5-trisphosphate (R04545, EC 2.7.1.153). Catalysed by phosphatidylinositol-4,5-bisphosphate 3-kinase catalytic subunit alpha/beta/delta: pik3cb (100691322), pik3ca (100704479), pik3cd (100705849), 100706609, zgc:158659 (100707861); phosphoinositide-3-kinase regulatory subunit alpha/beta/delta: pik3r3b, pik3r1, pik3r2, 100708273, 100709733, 100710015.
  Phosphatidylinositol-3,4,5-trisphosphate => 1-Phosphatidyl-D-myo-inositol 4,5-bisphosphate. Phosphatidylinositol-3,4,5-trisphosphate + H2O <=> 1-Phosphatidyl-D-myo-inositol 4,5-bisphosphate + Orthophosphate (R04513, EC 3.1.3.67). Catalysed by phosphatidylinositol-3,4,5-trisphosphate 3-phosphatase and dual-specificity protein phosphatase PTEN: ptena, ptenb.
  1-Phosphatidyl-D-myo-inositol 4,5-bisphosphate => 1-Phosphatidyl-1D-myo-inositol 5-phosphate. 1-Phosphatidyl-D-myo-inositol 4,5-bisphosphate + H2O <=> 1-Phosphatidyl-1D-myo-inositol 5-phosphate + Orthophosphate (R08981, EC 3.1.3.78). Catalysed by phosphatidylinositol-4,5-bisphosphate 4-phosphatase: pip4p1a (100693615), pip4p2 (100706272), 100710349.
  Phosphatidylinositol-3,4,5-trisphosphate => 1-Phosphatidyl-1D-myo-inositol 3,4-bisphosphate. Phosphatidylinositol-3,4,5-trisphosphate + H2O <=> 1-Phosphatidyl-1D-myo-inositol 3,4-bisphosphate + Orthophosphate (R09827, EC 3.1.3.36, 3.1.3.86). Catalysed by inositol polyphosphate 5-phosphatase INPP5B/F: ocrl, inpp5b; phosphatidylinositol-3,4,5-trisphosphate 5-phosphatase 1: inpp5d (100694140); phosphatidylinositol-3,4,5-trisphosphate 5-phosphatase 2: inppl1a (100705507), inppl1b (100706013); inositol polyphosphate 5-phosphatase INPP5E: inpp5e; synaptojanin: synj1.
  1-Phosphatidyl-1D-myo-inositol 3,4-bisphosphate => 1-Phosphatidyl-1D-myo-inositol 4-phosphate. 1-Phosphatidyl-1D-myo-inositol 3,4-bisphosphate + H2O <=> 1-Phosphatidyl-1D-myo-inositol 4-phosphate + Orthophosphate (R06875, EC 3.1.3.64). Catalysed by myotubularin: mtm1.
  1-Phosphatidyl-1D-myo-inositol 4-phosphate => 1,2-Diacyl-sn-glycerol + 1D-myo-Inositol 1,4-bisphosphate. 1-Phosphatidyl-1D-myo-inositol 4-phosphate + H2O <=> 1D-myo-Inositol 1,4-bisphosphate + 1,2-Diacyl-sn-glycerol (R10952, EC 3.1.4.11). Catalysed by phosphatidylinositol phospholipase C, gamma-1: plcg1, 100711065; phosphatidylinositol phospholipase C, delta: plcd4b, 100691757, plcd3a, 100702229, plcd4a, plcd1a; phosphatidylinositol phospholipase C, beta: 100689896, plcb1l, plcb3, plcb4b, plcb2; phosphatidylinositol phospholipase C, gamma-2: plcg2; phosphatidylinositol phospholipase C, epsilon: plce1.
  1-Phosphatidyl-1D-myo-inositol 4-phosphate => 1-Phosphatidyl-D-myo-inositol. 1-Phosphatidyl-1D-myo-inositol 4-phosphate + H2O <=> 1-Phosphatidyl-D-myo-inositol + Orthophosphate (R11680, EC 3.1.3.-). Catalysed by phosphatidylinositol 4-phosphatase: inpp5f (100701895).
  1-Phosphatidyl-D-myo-inositol => 1-Phosphatidyl-1D-myo-inositol 5-phosphate. ATP + 1-Phosphatidyl-D-myo-inositol <=> ADP + 1-Phosphatidyl-1D-myo-inositol 5-phosphate (R10951, EC 2.7.1.150). Catalysed by 1-phosphatidylinositol-3-phosphate 5-kinase: pikfyve.

[Other genes on the map]
  calml4a (100689772): calmodulin-like protein 4 [K02183]
  calm1b (100690903): calmodulin [K02183]
  calm1a (100691629): calmodulin-1 [K02183]
  calml4b (100701793): calmodulin-like protein 4 isoform X2 [K02183]
  calm3a (100705435): calmodulin-3 [K02183]
  calm2a (100707644): calmodulin-2 [K02183]
  prkcab (100698523): protein kinase C alpha type isoform X2 [K02677; EC 2.7.11.13]
  prkcaa (100699878): protein kinase C alpha type isoform X1 [K02677; EC 2.7.11.13]
  itpr1b (100692694): inositol 1,4,5-trisphosphate receptor type 1 isoform X11 [K04958]
  100704142: inositol 1,4,5-trisphosphate receptor type 1 isoform X1 [K04958]
  itpr2 (100690527): inositol 1,4,5-trisphosphate receptor type 2 isoform X1 [K04959]
  itpr3 (100707448): inositol 1,4,5-trisphosphate receptor type 3 isoform X1 [K04960]
  bpnt2 (100710795): inositol monophosphatase 3 [K15759; EC 3.1.3.7]
  100703205: protein kinase C beta type isoform X1 [K19662; EC 2.7.11.13]
  prkcbb (100710878): protein kinase C beta type isoform X2 [K19662; EC 2.7.11.13]
  prkcg (100699493): protein kinase C alpha type [K19663; EC 2.7.11.13]
